Organism: Siccibacter turicensis. Proteins placed by automatic annotation (unreviewed entries).

Member: ribonucleoside-diphosphate reductase (EC 1.17.4.1). Genes: C7G83_11080 (A0A2P8VJC6), nrdF (C7G83_04205, A0A2P8VLX7), C7G83_04200 (A0A2P8VLY3)
  a 2'-deoxyribonucleoside 5'-diphosphate + [thioredoxin]-disulfide + H2O = a ribonucleoside 5'-diphosphate + [thioredoxin]-dithiol [RHEA:23252]
Other members. Genes: C7G83_11075 (A0A2P8VJN0)

Pathway: DNA replication (genetic information processing) in Siccibacter turicensis.
